# O-Antigen nucleotide sugar biosynthesis - Rhodococcus sp. 008
KEGG pathway rhod00541
Organism: Rhodococcus sp. 008 (Prokaryotes > Bacteria > Actinomycetota > Rhodococcus)
Derived from the reference map by orthology, which does not show that the pathway is active here.
Class: Metabolism > Glycan biosynthesis and metabolism

dTDP-L-Rha biosynthesis, Glc-1P => dTDP-L-Rha (module M00793, complete in this genome)
(1) D-Glucose 1-phosphate => dTDP-glucose. dTTP + D-Glucose 1-phosphate <=> Diphosphate + dTDP-glucose (R02328, EC 2.7.7.24). Catalysed by glucose-1-phosphate thymidylyltransferase: AOT96_11820.
(2) dTDP-glucose => dTDP-4-oxo-6-deoxy-D-glucose. dTDP-glucose <=> dTDP-4-oxo-6-deoxy-D-glucose + H2O (R06513, EC 4.2.1.46). Catalysed by dTDP-glucose 4,6-dehydratase: AOT96_11825.
(3) dTDP-4-oxo-6-deoxy-D-glucose <=> dTDP-4-dehydro-beta-L-rhamnose (R06514, EC 5.1.3.13). Catalysed by dTDP-4-dehydrorhamnose 3,5-epimerase: AOT96_11815.
(4) dTDP-4-dehydro-beta-L-rhamnose => dTDP-L-rhamnose. dTDP-L-rhamnose + NADP+ <=> dTDP-4-dehydro-beta-L-rhamnose + NADPH + H+ (R02777, EC 1.1.1.133). Catalysed by dTDP-4-dehydrorhamnose reductase: AOT96_21100.

GDP-L-Fuc biosynthesis, GDP-Man => GDP-L-Fuc (module M01016, complete in this genome)
(1) GDP-mannose => GDP-4-dehydro-6-deoxy-D-mannose. GDP-mannose <=> GDP-4-dehydro-6-deoxy-D-mannose + H2O (R00888, EC 4.2.1.47). Catalysed by GDPmannose 4,6-dehydratase: AOT96_01665, AOT96_17045, AOT96_17100.
(2) GDP-4-dehydro-6-deoxy-D-mannose => GDP-L-fucose. GDP-L-fucose + NADP+ <=> GDP-4-dehydro-6-deoxy-D-mannose + NADPH + H+ (R05692, EC 1.1.1.271). Catalysed by GDP-L-fucose synthase: AOT96_01670, AOT96_17050, AOT96_17105.

Further reactions
- UDP-glucose => UDP-glucuronate. UDP-glucose + H2O + 2 NAD+ <=> UDP-glucuronate + 2 NADH + 2 H+ (R00286, EC 1.1.1.22). Catalysed by UDPglucose 6-dehydrogenase: AOT96_17055, AOT96_17110, AOT96_17125.
- CDP-4-dehydro-6-deoxy-D-glucose => CDP-4-dehydro-3,6-dideoxy-D-glucose. CDP-4-dehydro-3,6-dideoxy-D-glucose + NAD+ + H2O <=> CDP-4-dehydro-6-deoxy-D-glucose + NADH + H+ (R03391, EC 1.17.1.1). Catalysed by CDP-4-dehydro-6-deoxyglucose reductase, E1: AOT96_12710.
- CDP-4-dehydro-6-deoxy-D-glucose => CDP-4-dehydro-3,6-dideoxy-D-glucose. CDP-4-dehydro-3,6-dideoxy-D-glucose + NADP+ + H2O <=> CDP-4-dehydro-6-deoxy-D-glucose + NADPH + H+ (R03392, EC 1.17.1.1). Catalysed by CDP-4-dehydro-6-deoxyglucose reductase, E1: AOT96_12710.
- dTDP-4-oxo-6-deoxy-D-glucose => dTDP-4-amino-4,6-dideoxy-D-galactose. dTDP-4-amino-4,6-dideoxy-D-galactose + 2-Oxoglutarate <=> dTDP-4-oxo-6-deoxy-D-glucose + L-Glutamate (R04438, EC 2.6.1.59). Catalysed by dTDP-4-amino-4,6-dideoxygalactose transaminase: AOT96_22990.
- D-Mannose 1-phosphate <=> GDP-mannose. GTP + D-Mannose 1-phosphate <=> Diphosphate + GDP-mannose (R00885, EC 2.7.7.13). Catalysed by mannose-1-phosphate guanylyltransferase: AOT96_21110.
- D-Glucose 1-phosphate <=> UDP-glucose. UTP + D-Glucose 1-phosphate <=> Diphosphate + UDP-glucose (R00289, EC 2.7.7.9). Catalysed by UTP--glucose-1-phosphate uridylyltransferase: AOT96_02160, AOT96_16980.
- N-Acetyl-alpha-D-glucosamine 1-phosphate => UDP-N-acetyl-alpha-D-glucosamine. UTP + N-Acetyl-alpha-D-glucosamine 1-phosphate <=> Diphosphate + UDP-N-acetyl-alpha-D-glucosamine (R00416, EC 2.7.7.23). Catalysed by bifunctional UDP-N-acetylglucosamine pyrophosphorylase / glucosamine-1-phosphate N-acetyltransferase: glmU (AOT96_01750).

Modules complete in this genome
- dTDP-L-Rha biosynthesis, Glc-1P => dTDP-L-Rha (M00793)
- GDP-L-Fuc biosynthesis, GDP-Man => GDP-L-Fuc (M01016)
